Pyrimidine metabolism - Lentilactobacillus parabuchneri
KEGG pathway lpar00240
Organism: Lentilactobacillus parabuchneri (Prokaryotes > Bacteria > Bacilli > Lentilactobacillus)
The steps and any description are KEGG's general ones. This genome's genes are matched to them by orthology.
Class: Metabolism > Nucleotide metabolism

[De novo pyrimidine biosynthesis, glutamine (+ PRPP) => UMP (module M00051, partly present)]
(1) L-Glutamine => Carbamoyl phosphate. 2 ATP + L-Glutamine + HCO3- + H2O <=> 2 ADP + Orthophosphate + L-Glutamate + Carbamoyl phosphate (R00575, EC 6.3.5.5). Catalysed by carbamoyl-phosphate synthase large subunit: FAM21731_02374, FAM21731_00712; carbamoyl-phosphate synthase small subunit: FAM21731_02375, FAM21731_00711.
(2) Carbamoyl phosphate => N-Carbamoyl-L-aspartate. Carbamoyl phosphate + L-Aspartate <=> Orthophosphate + N-Carbamoyl-L-aspartate (R01397, EC 2.1.3.2). Catalysed by aspartate carbamoyltransferase catalytic subunit: FAM21731_00710.
(3) N-Carbamoyl-L-aspartate <=> (S)-Dihydroorotate. (S)-Dihydroorotate + H2O <=> N-Carbamoyl-L-aspartate (R01993, EC 3.5.2.3). Catalysed by dihydroorotase: FAM21731_00709.
(4) (S)-Dihydroorotate <=> Orotate. (S)-Dihydroorotate + Fumarate <=> Orotate + Succinate (R01867, EC 1.3.98.1). Catalysed by dihydroorotate dehydrogenase (fumarate): FAM21731_00580.
(5) Orotate + 5-Phospho-alpha-D-ribose 1-diphosphate <=> Orotidine 5'-phosphate. Orotidine 5'-phosphate + Diphosphate <=> Orotate + 5-Phospho-alpha-D-ribose 1-diphosphate (R01870, EC 2.4.2.10). Catalysed by orotate phosphoribosyltransferase: FAM21731_00581.
(6) Orotidine 5'-phosphate => UMP. Orotidine 5'-phosphate <=> UMP + CO2 (R00965, EC 4.1.1.23). Catalysed by orotidine-5'-phosphate decarboxylase: FAM21731_00582.

[Pyrimidine deoxyribonucleotide biosynthesis, UDP => dTTP (module M00938, partly present)]
(1) UDP => dUDP. dUDP + Thioredoxin disulfide + H2O <=> Thioredoxin + UDP (R02018, EC 1.17.4.1). Catalysed by ribonucleoside-diphosphate reductase alpha chain: FAM21731_01997; ribonucleoside-diphosphate reductase beta chain: FAM21731_01996.
(2) dUDP <=> dUTP. Reaction R02331. No gene is listed for this step.
(3) dUTP => dUMP. dUTP + H2O <=> dUMP + Diphosphate (R02100, EC 3.6.1.23). Catalysed by dUTP diphosphatase: FAM21731_01974.
(4) dUMP => dTMP. dUMP + 5,10-Methylenetetrahydrofolate <=> Dihydrofolate + dTMP (R02101, EC 2.1.1.45). Catalysed by thymidylate synthase: FAM21731_02414.
(5) dTMP => dTDP. ATP + dTMP <=> ADP + dTDP (R02094, EC 2.7.4.9). Catalysed by dTMP kinase: FAM21731_02006.
(6) dTDP <=> dTTP. Reaction R02093. No gene is listed for this step.

[Pyrimidine ribonucleotide biosynthesis, UMP => UDP/UTP,CDP/CTP (module M00052, partly present)]
(1) UMP <=> UDP. ATP + UMP <=> ADP + UDP (R00158, EC 2.7.4.22). Catalysed by uridylate kinase: FAM21731_02492.
(2) UDP <=> UTP. Reaction R00156. No gene is listed for this step.
(3) UTP => CTP. ATP + UTP + Ammonia <=> ADP + Orthophosphate + CTP (R00571, EC 6.3.4.2). Catalysed by CTP synthase: FAM21731_01852. Alternatively: ATP + UTP + L-Glutamine + H2O <=> ADP + Orthophosphate + CTP + L-Glutamate (R00573, EC 6.3.4.2). Catalysed by CTP synthase: FAM21731_01852.
(4) CTP <=> CDP. Reaction R00570. No gene is listed for this step.

[Further reactions]
  Uracil => UMP. UMP + Diphosphate <=> Uracil + 5-Phospho-alpha-D-ribose 1-diphosphate (R00966, EC 2.4.2.9). Catalysed by uracil phosphoribosyltransferase: FAM21731_00034; pyrimidine operon attenuation protein / uracil phosphoribosyltransferase: FAM21731_02376.
  Uridine => UMP. ATP + Uridine <=> ADP + UMP (R00964, EC 2.7.1.48). Catalysed by uridine kinase: FAM21731_02284.
  Uridine => UMP. UTP + Uridine <=> UDP + UMP (R00967). Catalysed by uridine kinase: FAM21731_02284.
  Uridine => UMP. GTP + Uridine <=> GDP + UMP (R00968, EC 2.7.1.48). Catalysed by uridine kinase: FAM21731_02284.
  Uridine => UMP. ITP + Uridine <=> IDP + UMP (R00970). Catalysed by uridine kinase: FAM21731_02284.
  Uridine <=> Uracil. Uridine + Orthophosphate <=> Uracil + alpha-D-Ribose 1-phosphate (R01876, EC 2.4.2.2). Catalysed by pyrimidine-nucleoside phosphorylase: FAM21731_01757.
  Uridine => UMP. dGTP + Uridine <=> dGDP + UMP (R01880). Catalysed by uridine kinase: FAM21731_02284.
  Uridine => UMP. dTTP + Uridine <=> dTDP + UMP (R02097). Catalysed by uridine kinase: FAM21731_02284.
  Uridine => UMP. dCTP + Uridine <=> dCDP + UMP (R02327). Catalysed by uridine kinase: FAM21731_02284.
  Uridine => UMP. dUTP + Uridine <=> dUDP + UMP (R02332). Catalysed by uridine kinase: FAM21731_02284.
  dUMP => dUDP. ATP + dUMP <=> ADP + dUDP (R02098, EC 2.7.4.9). Catalysed by dTMP kinase: FAM21731_02006.
  Deoxyuridine => dUMP. ATP + Deoxyuridine <=> ADP + dUMP (R02099, EC 2.7.1.21). Catalysed by thymidine kinase: FAM21731_00039.
  Deoxyuridine <=> Uracil. Deoxyuridine + Orthophosphate <=> Uracil + 2-Deoxy-D-ribose 1-phosphate (R02484, EC 2.4.2.2). Catalysed by pyrimidine-nucleoside phosphorylase: FAM21731_01757.
  Thymidine => dTMP. ATP + Thymidine <=> ADP + dTMP (R01567, EC 2.7.1.21). Catalysed by thymidine kinase: FAM21731_00039.
  Thymidine <=> Thymine + 2-Deoxy-D-ribose 1-phosphate. Thymidine + Orthophosphate <=> Thymine + 2-Deoxy-D-ribose 1-phosphate (R01570, EC 2.4.2.2). Catalysed by pyrimidine-nucleoside phosphorylase: FAM21731_01757.
  UTP => dUTP. dUTP + Thioredoxin disulfide + H2O <=> UTP + Thioredoxin (R02023, EC 1.17.4.2). Catalysed by ribonucleoside-triphosphate reductase (thioredoxin): FAM21731_01130.
  Cytosine => Uracil. Cytosine + H2O <=> Uracil + Ammonia (R00974, EC 3.5.4.1). Catalysed by cytosine/creatinine deaminase: FAM21731_01377.
  Cytosine <=> Cytidine. Cytidine + Orthophosphate <=> Cytosine + alpha-D-Ribose 1-phosphate (R02296, EC 2.4.2.2). Catalysed by pyrimidine-nucleoside phosphorylase: FAM21731_01757.
  Cytidine => CMP. ATP + Cytidine <=> ADP + CMP (R00513, EC 2.7.1.48). Catalysed by uridine kinase: FAM21731_02284.
  Cytidine => CMP. UTP + Cytidine <=> UDP + CMP (R00516). Catalysed by uridine kinase: FAM21731_02284.
  CMP <=> CDP. ATP + CMP <=> ADP + CDP (R00512, EC 2.7.4.25). Catalysed by CMP/dCMP kinase: FAM21731_02422.
  CDP => dCDP. dCDP + Thioredoxin disulfide + H2O <=> Thioredoxin + CDP (R02024, EC 1.17.4.1). Catalysed by ribonucleoside-diphosphate reductase alpha chain: FAM21731_01997; ribonucleoside-diphosphate reductase beta chain: FAM21731_01996.
  dCMP => dUMP. dCMP + H2O <=> dUMP + Ammonia (R01663, EC 3.5.4.12). Catalysed by dCMP deaminase: FAM21731_00167.
  dCMP <=> dCDP. ATP + dCMP <=> ADP + dCDP (R01665, EC 2.7.4.25). Catalysed by CMP/dCMP kinase: FAM21731_02422.
  Cytidine => CMP. GTP + Cytidine <=> GDP + CMP (R00517, EC 2.7.1.48). Catalysed by uridine kinase: FAM21731_02284.
  Cytidine => CMP. dATP + Cytidine <=> dADP + CMP (R01548). Catalysed by uridine kinase: FAM21731_02284.
  Cytidine => CMP. dGTP + Cytidine <=> dGDP + CMP (R02091). Catalysed by uridine kinase: FAM21731_02284.
  Cytidine => CMP. dCTP + Cytidine <=> dCDP + CMP (R02371). Catalysed by uridine kinase: FAM21731_02284.
  Cytidine => CMP. dUTP + Cytidine <=> dUDP + CMP (R02372). Catalysed by uridine kinase: FAM21731_02284.
  CTP => dCTP. dCTP + Thioredoxin disulfide + H2O <=> CTP + Thioredoxin (R02022, EC 1.17.4.2). Catalysed by ribonucleoside-triphosphate reductase (thioredoxin): FAM21731_01130.
  P1,P4-Bis(5'-uridyl) tetraphosphate => UTP. P1,P4-Bis(5'-uridyl) tetraphosphate + H2O <=> UTP + UMP (R00969, EC 3.6.1.17). Catalysed by bis(5'-nucleosidyl)-tetraphosphatase: FAM21731_01585.
  5-Methylcytosine => Thymine. 5-Methylcytosine + H2O <=> Thymine + Ammonia (R01411, EC 3.5.4.1). Catalysed by cytosine/creatinine deaminase: FAM21731_01377.
  2',3'-Cyclic UMP => 3'-UMP. 2',3'-Cyclic UMP + H2O <=> 3'-UMP (R03538, EC 3.1.4.16). Catalysed by 2',3'-cyclic-nucleotide 2'-phosphodiesterase / 3'-nucleotidase: FAM21731_00486; 2',3'-cyclic-nucleotide 2'-phosphodiesterase: FAM21731_02551.
  3'-UMP => Uridine. 3'-UMP + H2O <=> Uridine + Orthophosphate (R01877, EC 3.1.3.6). Catalysed by 2',3'-cyclic-nucleotide 2'-phosphodiesterase / 3'-nucleotidase: FAM21731_00486.
  2',3'-Cyclic CMP => 3'-CMP. 2',3'-Cyclic CMP + H2O <=> 3'-CMP (R03929, EC 3.1.4.16). Catalysed by 2',3'-cyclic-nucleotide 2'-phosphodiesterase / 3'-nucleotidase: FAM21731_00486; 2',3'-cyclic-nucleotide 2'-phosphodiesterase: FAM21731_02551.
  3'-CMP => Cytidine. 3'-CMP + H2O <=> Cytidine + Orthophosphate (R02370, EC 3.1.3.6). Catalysed by 2',3'-cyclic-nucleotide 2'-phosphodiesterase / 3'-nucleotidase: FAM21731_00486.

[Compounds on the reference map, across all species]
UDP; DNA; RNA; CMP; CTP; L-Glutamine; UTP; Urea; beta-Alanine; UMP; Uracil; CDP; 5-Phospho-alpha-D-ribose 1-diphosphate; Carbamoyl phosphate; Thymine; Thymidine; 3-Oxopropanoate; dCMP; Orotate; Uridine; (S)-Dihydroorotate; dTDP; dTMP; dUMP; Cytosine; Malonate; 5,6-Dihydrouracil; N-Carbamoyl-L-aspartate; dCTP; dTTP; dUTP; Cytidine; Deoxyuridine; 2-Deoxy-D-ribose 1-phosphate; dCDP; Barbiturate; Deoxycytidine; 3',5'-Cyclic CMP; 3-Hydroxypropanoate; Orotidine 5'-phosphate; Pseudouridine 5'-phosphate; (R)-3-Amino-2-methylpropanoate; dUDP; 3'-UMP; Carbamate; Pseudouridine; Methylmalonate; 2',3'-Cyclic CMP; 2',3'-Cyclic UMP; 5-Methylcytosine; 3-Ureidopropionate; 5-Hydroxymethyldeoxycytidylate; 5-Methylbarbiturate; 3'-CMP; P1,P4-Bis(5'-uridyl) tetraphosphate; 2'-Deoxy-5-hydroxymethylcytidine-5'-diphosphate; 2'-Deoxy-5-hydroxymethylcytidine-5'-triphosphate; 3-Oxo-3-ureidopropanoate; (Z)-3-Ureidoacrylate peracid; (Z)-3-Peroxyaminoacrylate; Aminoacrylate; Ureidoacrylate; 3-Oxo-3-ureidoisobutyrate; (R)-5,6-Dihydrothymine; (R)-3-Ureidoisobutyrate; 3',5'-Cyclic UMP

[Related pathways]
  Pentose phosphate pathway; Arginine biosynthesis; Alanine, aspartate and glutamate metabolism; Valine, leucine and isoleucine degradation
